L-arginine biosynthesis in Blastococcus aurantiacus

Class: Amino-acid biosynthesis. Proteins placed by automatic annotation (unreviewed entries).

Sub-pathway: N(2)-acetyl-L-ornithine from L-glutamate
Step 1 of 4: amino-acid N-acetyltransferase (EC 2.3.1.1); glutamate N-acetyltransferase (EC 2.3.1.35). Genes: argJ (SAMN05660662_3616, A0A1G7PEC7)
  L-glutamate + acetyl-CoA = N-acetyl-L-glutamate + CoA + H(+) [RHEA:24292]
  N(2)-acetyl-L-ornithine + L-glutamate = N-acetyl-L-glutamate + L-ornithine [RHEA:15349]
Step 2 of 4: acetylglutamate kinase (EC 2.7.2.8). Genes: argB (SAMN05660662_3617, A0A1G7PEK9)
  N-acetyl-L-glutamate + ATP = N-acetyl-L-glutamyl 5-phosphate + ADP [RHEA:14629]
Step 3 of 4: N-acetyl-gamma-glutamyl-phosphate reductase (EC 1.2.1.38). Genes: argC (SAMN05660662_3615, A0A1G7PEF7)
  N-acetyl-L-glutamate 5-semialdehyde + phosphate + NADP(+) = N-acetyl-L-glutamyl 5-phosphate + NADPH + H(+) [RHEA:21588]
Step 4 of 4: acetylornithine transaminase (EC 2.6.1.11). Genes: argD (SAMN05660662_3618, A0A1G7PEG6)
  N(2)-acetyl-L-ornithine + 2-oxoglutarate = N-acetyl-L-glutamate 5-semialdehyde + L-glutamate [RHEA:18049]

Sub-pathway: carbamoyl phosphate from bicarbonate
Step 1 of 1: carbamoyl-phosphate synthase (glutamine-hydrolyzing) (EC 6.3.5.5). Genes: carA (SAMN05660662_3499, A0A1G7P7G9)
  hydrogencarbonate + L-glutamine + 2 ATP + H2O = carbamoyl phosphate + L-glutamate + 2 ADP + phosphate + 2 H(+) [RHEA:18633]
  L-glutamine + H2O = L-glutamate + NH4(+) [RHEA:15889]
Step 1 of 1: carbamoyl-phosphate synthase (glutamine-hydrolyzing) (EC 6.3.5.5); carbamoyl-phosphate synthase (ammonia) (EC 6.3.4.16). Genes: carB (SAMN05660662_3500, A0A1G7P744)
  hydrogencarbonate + L-glutamine + 2 ATP + H2O = carbamoyl phosphate + L-glutamate + 2 ADP + phosphate + 2 H(+) [RHEA:18633]
  hydrogencarbonate + NH4(+) + 2 ATP = carbamoyl phosphate + 2 ADP + phosphate + 2 H(+) [RHEA:18029]

Sub-pathway: L-arginine from L-ornithine and carbamoyl phosphate
Step 2 of 3: argininosuccinate synthase (EC 6.3.4.5). Genes: argG (SAMN05660662_0607, A0A1G7HGN0)
  L-citrulline + L-aspartate + ATP = 2-(N(omega)-L-arginino)succinate + AMP + diphosphate + H(+) [RHEA:10932]
Step 3 of 3: argininosuccinate lyase (EC 4.3.2.1). Genes: argH (SAMN05660662_3621, A0A1G7PEM5)
  2-(N(omega)-L-arginino)succinate = fumarate + L-arginine [RHEA:24020]

Not placed at a step:
Other members. Genes: argR (SAMN05660662_3620, A0A1G7PEM8)
